Ligand: ENSOARG00020025845
Organism: Ovis aries

Receptors in cell-cell communication lists:
1. ACVR2A (Activin receptor type-2A): listed by ConnectomeDB2025; inferred from the human pair; PMID 28465413
2. ACVR2B: listed by ConnectomeDB2025; inferred from the human pair; PMID 28465413
3. BMPR1A: listed by ConnectomeDB2025; inferred from the human pair; PMID 28465413
4. BMPR2: listed by ConnectomeDB2025; inferred from the human pair; PMID 28465413
5. TGFBR1: listed by ConnectomeDB2025; inferred from the human pair; PMID 28465413
6. TGFBR2: listed by ConnectomeDB2025; inferred from the human pair; PMID 28465413